One subsystem of EMBL GEMs Desulfovibrio alkalitolerans DSM 16529, a genome-scale metabolic model of Desulfovibrio alkalitolerans DSM 16529: 3 reactions and 3 genes.
The model file names no subsystems; reactions are grouped by the subsystem or pathway that their identifiers have in BiGG, VMH, KEGG or MetaCyc, so a group may be only a fragment of its pathway.

reaction | equation | compartment | EC | gene rule | PMID
Fatty acid  CoA ligase  hexadecanoate | ATP + CoA + Hexadecanoate (n-C16:0) => AMP + Palmitoyl-CoA (n-C16:0CoA) + Diphosphate | cytosol | 6.2.1.3 | WP_020886834.1 or WP_020887005.1 or WP_020887499.1 | -
Fatty acid  CoA ligase  hexadecenoate | ATP + CoA + Hexadecenoate (n-C16:1) => AMP + Hexadecenoyl-CoA (n-C16:1CoA) + Diphosphate | cytosol | - | WP_020886834.1 or WP_020887005.1 | -
Fatty acid  CoA ligase  octadecenoate | ATP + CoA + Octadecenoate (n-C18:1) => AMP + Octadecenoyl-CoA (n-C18:1CoA) + Diphosphate | cytosol | - | WP_020886834.1 or WP_020887005.1 | -

Genes: WP_020886834.1, WP_020887005.1, WP_020887499.1

Subsystem: Fatty acid activation